L-threonine degradation via oxydo-reductase pathway in Paenarthrobacter aurescens

Class: Amino-acid degradation. Proteins placed by automatic annotation (unreviewed entries).

Sub-pathway: glycine from L-threonine
Step 1 of 2: L-threonine 3-dehydrogenase (EC 1.1.1.103). Genes: tdh (AAU01_21840, A0A4Y3NL42)
  L-threonine + NAD(+) = (2S)-2-amino-3-oxobutanoate + NADH + H(+) [RHEA:13161]
Step 2 of 2: glycine C-acetyltransferase (EC 2.3.1.29). Genes: kbl (AAU01_21830, A0A4Y3NK09)
  glycine + acetyl-CoA = (2S)-2-amino-3-oxobutanoate + CoA [RHEA:20736]
